Upstream protein: Chka
Organism: Mus musculus (translated from human by orthology)
Modification: phosphorylation
Evidence: text mining, prediction, high-throughput screens or automatic expansion of pathway diagrams; not curated as such by hand; the effect may be indirect
Protein name: Choline kinase alpha

Proteins and sites reported downstream:
- Bace1: Ser498 [RLIMS-P; PMID 11860271]
- Bid: Ser64 [REACH; PMID 11583622]
- Cdc25a: Ser123 [REACH; PMID 15928203]; Ser125 [REACH; PMID 15928203]
- Ctnnb1: Ser45 [REACH, RLIMS-P, Sparser; PMID 12000790, 12417018, 12507553, 12781368, 16942611, 22243225, 23483081, 24931005]
- Dck: Ser74 [REACH; PMID 20637175]
- Deptor: Ser299 [REACH; PMID 22017875]
- Foxg1: Ser19 [REACH, Sparser; PMID 17435750, 32158381]
- Lrp6: Thr1479 [REACH; PMID 24931005]
- Mtss1: Ser326 [REACH; PMID 24318128]
- Skp2: Ser75 [REACH; PMID 19549334]
- Src: Tyr529 [REACH, Sparser; PMID 15845350, 22823952, 26453921, 28784162]; Tyr535 [REACH, Sparser; PMID 15845350, 22823952, 26453921, 28784162]
- Tbx21: Ser508 [REACH, Sparser; PMID 16275766]
- Tp53: Ser18 [Sparser; PMID 21748595]
- Trp53: Ser18 [Sparser; PMID 21748595]